Tetrahydrofolate biosynthesis in Fundidesulfovibrio magnetotacticus

Class: Cofactor biosynthesis. Proteins placed by automatic annotation (unreviewed entries).

Sub-pathway: 7,8-dihydrofolate from 2-amino-4-hydroxy-6-hydroxymethyl-7,8-dihydropteridine diphosphate and 4-aminobenzoate
Step 1 of 2: dihydropteroate synthase (EC 2.5.1.15). Genes: folP (NNJEOMEG_02972, A0A6V8LTQ9)
  (7,8-dihydropterin-6-yl)methyl diphosphate + 4-aminobenzoate = 7,8-dihydropteroate + diphosphate [RHEA:19949]

Not placed at a step:
Other members. Genes: folK (NNJEOMEG_03414, A0A6V8M116)
